oxidized GTP and dGTP detoxification

Organism: Ostreococcus lucimarinus
Source: OlucimarinusCyc enzyme list, placed on PMN pathways by enzyme name (computationally predicted pathway/genome database)

Identifier: PWY-6502
Synonyms: oxidized GTP and dGTP detoxification I; oxidized guanosine triphosphate and deoxyguanosine triphosphate detoxification I; 8-oxo-7,8-dihydro-guanosine-triphosphate and 8-oxo-7,8-dihydro-deoxyguanosine-triphosphate I
Pathway class: Metabolic Clusters; 8-oxo-GTP and 8-oxo-dGTP Detoxification
Evidence in the reference record: experimental

Summary (from the reference record of this pathway):
General background Maintenance of genomic and transcriptomic integrity is a vital goal of all organisms. Cells are often subjected to reactive oxygen species (ROS), such as hydroxyl radical, that can arise from due to oxidative stress, ionizing radiation, and certain aspects of normal cellular metabolism. These ROS can modify nucletide bases and cause problems during DNA replication and RNA transcription. This damage can occur on free nucleotides or in the context of DNA or RNA macromolecules. Organisms have evolved several strategies for trying to combat the damage that can be caused by oxidative stress, including this pathway that is involved in eliminating a source of potentially mutagenic nucleotides before they can be used for DNA replication or mRNA transcription. Oxidation of the free GTP and dGTP can occur spontaneously in cells when a hydroxyl radical attacks the C8 position of the purine base guanine [PMID 16863995]. If the 8-oxo-7,8-dihydro-2'-dGTP is incorporated into DNA, it can mispair with a C or an A and lead to G:C ->T:A or A:T -> C:G transversions respectively, although the A:T to C:G transversion seems to be more common in vivo ([PMID 1309939]). Similarly, an 8-oxo-7,8-dihydro-2'-GTP can be incorrectly incorporated opposite an adenosine residue during RNA transcription [PMID 17804481]. To prevent these errors, a Nudix hydrolase acts to remove a pyrophophate group from the oxidized nucelotides, thus, rendering them incompetent for incorporation into DNA or RNA. It is important to note that there is evidence from humans that 8-oxo-7,8-dihydro-2'-dGMP cannot be re-phosphorylated by the guanylate kinase enzyme [PMID 7819228]. Oxidized (d)GTP appears to be a potentially major source of genetic lesions. Both mutant E.coli and eukaryotes show marked increases in DNA and RNA errors when this pathway is blocked. And the errors caused by the failure of this pathway may be linked to cancer and other DNA-damage related diseases [PMID 1309939, 17804481]. About this pathway The ROS-induced steps shown in this pathway occur spontaneously. The subsequent de-toxification of the damaged free nucleotides is carried out by the members of the Nudix family of hydrolases. MutT from E.coli was the first characterized protein shown to have this protective pyrophosphatase activity [PMID 9311918]. Homologs of this protein have been functionally characterized in species as distantly related as humans [PMID 1332067], the yeast S. cerevisiae [PMID 15475388], and Arabidopsis plants [PMID 15878881, 17804481] suggesting that this is a widely conserved pathway for preventing genomic and transcriptomic errors in the presence of ROS. In humans, 8-oxo-dGMP is further degraded to 8-oxo-deoxyguanosine which can exit through the cell membrane, and end up in the urine where it is used as a diagnostic measurement of oxidative stress [PMID 7819228]. It is unclear what downstream steps are used to remove or recycle 8-oxo-GMP or 8-oxo-dGMP in other organisms.

Reactions in order:
1. GTP + 2 hydroxyl radical => 8-oxo-GTP + H2O (RXN-11409; spontaneous)
2. 8-oxo-GTP + H2O => H+ + 8-oxo-GMP + diphosphate (EC 3.6.1.55; RXN-11397)
   no enzyme is linked to this step in the database
3. dGTP + 2 hydroxyl radical => 8-oxo-dGTP + H2O (RXN-11410; spontaneous)
4. 8-oxo-dGTP + H2O => H+ + 8-oxo-dGMP + diphosphate (EC 3.6.1.55; RXN-11396)
   enzyme: 8-oxo-dGTP diphosphatase, encoded by EUGENE.0100010683, EUGENE.2000010046, OST_09_010_030

Genes (3): EUGENE.0100010683, EUGENE.2000010046, OST_09_010_030
